Urea cycle in Proteus vulgaris 08MAS1600
Subsystem of AGORA2 Proteus vulgaris 08MAS1600, a genome-scale metabolic model of Proteus vulgaris 08MAS1600, version 2.01. It holds 6 reactions and 8 genes.
Reactions are grouped by the subsystem they have in other AGORA2 strains.

1. N-acetylglutamate synthase, EC 2.3.1.1
   Acetyl-CoA + L-glutamate -> N-acetyl-L-glutamate(2-) + CoA + H+  (cytoplasm)
   Genes: Proteus_vulgaris_08MAS1600__.RAST.CDS.1078 or Proteus_vulgaris_08MAS1600__.RAST.CDS.2969

2. Acetylornithine deacetylase, reversible, EC 3.5.1.14, 3.5.1.16
   N(2)-acetyl-L-ornithine + H2O <-> Acetate + Ornithine  (cytoplasm)
   Genes: Proteus_vulgaris_08MAS1600__.RAST.CDS.3177 or Proteus_vulgaris_08MAS1600__.RAST.CDS.2678

3. ornithine carbamoyltransferase, EC 2.1.3.3
   Carbamoyl phosphate + Ornithine <-> L-citrulline + H+ + phosphate  (cytoplasm)
   Genes: Proteus_vulgaris_08MAS1600__.RAST.CDS.2700 or Proteus_vulgaris_08MAS1600__.RAST.CDS.2666

4. Ornithine Decarboxylase, EC 4.1.1.17
   H+ + Ornithine -> CO2 + Putrescine  (cytoplasm)
   Genes: Proteus_vulgaris_08MAS1600__.RAST.CDS.1751

5. N-acetyl-g-glutamyl-phosphate reductase, EC 1.2.1.38
   2-acetamido-5-oxopentanoate + NADP+ + phosphate <-> N-acetyl-L-gamma-glutamyl phosphate(3-) + H+ + NADPH  (cytoplasm)
   Genes: Proteus_vulgaris_08MAS1600__.RAST.CDS.3178

6. L-Glutamate 5-Semialdehyde Dehydratase (Spontaneous)
   L-Glutamate 5-semialdehyde -> 1-Pyrroline-5-carboxylate + H2O + H+  (cytoplasm)